Organism: Streptomyces malaysiensis. Proteins placed by automatic annotation (unreviewed entries).

Member: 3-hydroxyacyl-CoA dehydrogenase (EC 1.1.1.35). Genes: SMF913_27300 (A0A2J7YUX9), SMF913_27719 (A0A2J7YW44)
  a (3S)-3-hydroxyacyl-CoA + NAD(+) = a 3-oxoacyl-CoA + NADH + H(+) [RHEA:22432]

Pathway: fatty acid beta-oxidation (lipid metabolism) in Streptomyces malaysiensis.
